Pathway: Sulfur relay system - Sediminibacillus dalangtanensis
KEGG pathway sedd04122
Organism: Sediminibacillus dalangtanensis (Prokaryotes > Bacteria > Bacilli > Sediminibacillus)
Genes are placed on KEGG's reference pathway by orthology. The organism may not use every step.
Class: Genetic Information Processing > Folding, sorting and degradation

Ubiquitin and ubiquitin-like proteins (Ubls) are signalling messengers that control many cellular functions, such as cell proliferation, apoptosis, and DNA repair. It is suggested that Ub-protein modification evolved from prokaryotic sulfurtransfer systems. Molybdenum cofactor (Moco) and thiamin are sulfur-containing cofactors whose biosynthesis includes a key sulfur transfer step that uses unique sulfur carrier proteins, MoaD and ThiS. Ubiquitin, MoaD, and ThiS are all structurally related proteins whose C-termini are activated through adenylation by homologous E1-like enzymes. s2T biosynthesis may share similar chemistry with Moco and thiamin synthesis. In Saccharomyces cerevisiae, Urm1 and Uba4 function as part of a ubl protein conjugation system, though they have sequence homology to bacterial sulfur-transfer enzymes and the ability to function in sulfur transfer.

Interactions and regulation (reference wiring, genes placed by orthology)
Key: -> activation, -| inhibition, => induced expression, =| repressed expression, --- binding, -+- dissociation, ..> indirect effect, -/- lost interaction, ... state change.
ERJ70_11830 [iscS]/ERJ70_12750 [iscS]/ERJ70_19425 [iscS] -> ERJ70_00625 [TST]
ERJ70_11830 [iscS]/ERJ70_12750 [iscS]/ERJ70_19425 [iscS] -> ERJ70_13745 [tusA]
ERJ70_11830 [iscS]/ERJ70_12750 [iscS]/ERJ70_19425 [iscS] -> thiI
thiI --- ERJ70_03260 [thiF]
thiS -> ERJ70_03260 [thiF]

Genes
ERJ70_11830: aminotransferase class V-fold PLP-dependent enzyme [K04487; EC 2.8.1.7]
ERJ70_12750: aminotransferase class V-fold PLP-dependent enzyme [K04487; EC 2.8.1.7]
ERJ70_19425: aminotransferase class V-fold PLP-dependent enzyme [K04487; EC 2.8.1.7]
ERJ70_00625: sulfurtransferase [K01011; EC 2.8.1.1, 2.8.1.2]
ERJ70_13745: hypothetical protein [K04085; EC 2.8.1.-]
mnmA (ERJ70_11825): tRNA 2-thiouridine(34) synthase MnmA [K00566; EC 2.8.1.13]
thiI (ERJ70_12745): tRNA 4-thiouridine(8) synthase ThiI [K03151; EC 2.8.1.4]
thiS (ERJ70_03250): sulfur carrier protein ThiS [K03154]
ERJ70_03260: thiamine biosynthesis protein MoeB [K03148; EC 2.7.7.73]
